# RNA biosynthesis > transcriptional regulation > AP2/ERF  transcription factor superfamily > transcription factor (AP2-RAV)

Organism: Acer truncatum
Source: MapMan bin assignment (PLAZA 5.0)

Genes assigned to this bin (3):
- Atru.chr8.840
- Atru.chr7.86
- Atru.chr11.1347

Identifier: 15.5.7.5
Parent bin: RNA biosynthesis > transcriptional regulation > AP2/ERF  transcription factor superfamily
